# Protein biosynthesis > mRNA quality control > NMD Nonsense-Mediated Decay > SMG1C protein kinase complex > component SMG8

Organism: Chara braunii
Source: MapMan bin assignment (PLAZA 5.0)

Genes assigned to this bin (1):
- CBR_g8254

Identifier: 17.3.2.2.2
Parent bin: Protein biosynthesis > mRNA quality control > NMD Nonsense-Mediated Decay > SMG1C protein kinase complex
